L-arginine biosynthesis in Butyrivibrio hungatei

Class: Amino-acid biosynthesis. Proteins placed by automatic annotation (unreviewed entries).

Sub-pathway: N(2)-acetyl-L-ornithine from L-glutamate
Step 1 of 4: amino-acid N-acetyltransferase (EC 2.3.1.1); glutamate N-acetyltransferase (EC 2.3.1.35). Genes: argJ (bhn_I1655, A0A1D9P245), argJ (SAMN02910451_00808, A0A1G5BTI2)
  L-glutamate + acetyl-CoA = N-acetyl-L-glutamate + CoA + H(+) [RHEA:24292]
  N(2)-acetyl-L-ornithine + L-glutamate = N-acetyl-L-glutamate + L-ornithine [RHEA:15349]
Step 2 of 4: acetylglutamate kinase (EC 2.7.2.8). Genes: argB (bhn_I1654, A0A1D9P247), argB (SAMN02910451_00809, A0A1G5BTT4)
  N-acetyl-L-glutamate + ATP = N-acetyl-L-glutamyl 5-phosphate + ADP [RHEA:14629]
Step 3 of 4: N-acetyl-gamma-glutamyl-phosphate reductase (EC 1.2.1.38). Genes: argC (bhn_I1657, A0A1D9P289), argC (SAMN02910451_00806, A0A1G5BTS2)
  N-acetyl-L-glutamate 5-semialdehyde + phosphate + NADP(+) = N-acetyl-L-glutamyl 5-phosphate + NADPH + H(+) [RHEA:21588]
Step 4 of 4: acetylornithine transaminase (EC 2.6.1.11). Genes: argD (bhn_I1653, A0A1D9P262), argD (SAMN02910451_00810, A0A1G5BTW3)
  N(2)-acetyl-L-ornithine + 2-oxoglutarate = N-acetyl-L-glutamate 5-semialdehyde + L-glutamate [RHEA:18049]

Sub-pathway: carbamoyl phosphate from bicarbonate
Step 1 of 1: carbamoyl-phosphate synthase (glutamine-hydrolyzing) (EC 6.3.5.5). Genes: carA (bhn_I1936, A0A1D9P375), carA (SAMN02910451_02635, A0A1G5FZA4)
  hydrogencarbonate + L-glutamine + 2 ATP + H2O = carbamoyl phosphate + L-glutamate + 2 ADP + phosphate + 2 H(+) [RHEA:18633]
  L-glutamine + H2O = L-glutamate + NH4(+) [RHEA:15889]
Step 1 of 1: carbamoyl-phosphate synthase (glutamine-hydrolyzing) (EC 6.3.5.5); carbamoyl-phosphate synthase (ammonia) (EC 6.3.4.16). Genes: carB (bhn_I1935, A0A1D9P2Z2), carB (SAMN02910451_02636, A0A1G5FYW6)
  hydrogencarbonate + L-glutamine + 2 ATP + H2O = carbamoyl phosphate + L-glutamate + 2 ADP + phosphate + 2 H(+) [RHEA:18633]
  hydrogencarbonate + NH4(+) + 2 ATP = carbamoyl phosphate + 2 ADP + phosphate + 2 H(+) [RHEA:18029]

Sub-pathway: L-arginine from L-ornithine and carbamoyl phosphate
Step 2 of 3: argininosuccinate synthase (EC 6.3.4.5). Genes: argG (bhn_I1658, A0A1D9P2F3), argG (SAMN02910451_00805, A0A1G5BTK8)
  L-citrulline + L-aspartate + ATP = 2-(N(omega)-L-arginino)succinate + AMP + diphosphate + H(+) [RHEA:10932]
Step 3 of 3: argininosuccinate lyase (EC 4.3.2.1). Genes: argH (bhn_I1096, A0A1D9P0P6), argH (SAMN02910451_00891, A0A1G5BZ54)
  2-(N(omega)-L-arginino)succinate = fumarate + L-arginine [RHEA:24020]

Not placed at a step:
Other members. Genes: argR (bhn_I0896, A0A1D9P043), argR (SAMN02910451_00106, A0A1G5AC90)
